A KEGG organism pathway
Organism: Sporolactobacillus terrae (Prokaryotes > Bacteria > Bacilli > Sporolactobacillus)
Projected from a reference pathway through KEGG orthologs, so not all of it need apply to this organism.

Reaction sequence 1
1. L-Serine => O-Acetyl-L-serine. L-Serine + Acetyl-CoA <=> O-Acetyl-L-serine + CoA (R00586, EC 2.3.1.30). Catalysed by serine O-acetyltransferase: cysE (C0679_00555), C0679_01445.
2. O-Acetyl-L-serine + Hydrogen sulfide => L-Cysteine. O-Acetyl-L-serine + Hydrogen sulfide <=> L-Cysteine + Acetate (R00897, EC 2.5.1.47). Catalysed by cysteine synthase: cysK (C0679_00430), cysK (C0679_10665).

Reaction sequence 2 (genes listed for only part of it)
1. Sulfate <=> Adenylyl sulfate. ATP + Sulfate <=> Diphosphate + Adenylyl sulfate (R00529, EC 2.7.7.4). Catalysed by sulfate adenylyltransferase: sat (C0679_12490).
2. Adenylyl sulfate => 3'-Phosphoadenylyl sulfate. ATP + Adenylyl sulfate <=> ADP + 3'-Phosphoadenylyl sulfate (R00509, EC 2.7.1.25). Catalysed by adenylylsulfate kinase: cysC (C0679_12485).
3. 3'-Phosphoadenylyl sulfate => Sulfite. Thioredoxin + 3'-Phosphoadenylyl sulfate <=> Thioredoxin disulfide + Sulfite + Adenosine 3',5'-bisphosphate (R02021, EC 1.8.4.8). Catalysed by phosphoadenosine phosphosulfate reductase: C0679_12495.
4. Sulfite <=> Hydrogen sulfide. Reaction R00858 or R00859. No gene is listed for this step.

Further reactions
- 3'-Phosphoadenylyl sulfate => Adenylyl sulfate. 3'-Phosphoadenylyl sulfate + H2O <=> Adenylyl sulfate + Orthophosphate (R00508, EC 3.1.3.7). Catalysed by bifunctional oligoribonuclease and PAP phosphatase NrnA: C0679_10465.
- O-Succinyl-L-homoserine + Hydrogen sulfide => Succinate + L-Homocysteine. O-Succinyl-L-homoserine + Hydrogen sulfide <=> L-Homocysteine + Succinate (R01288, EC 2.5.1.48). Catalysed by cystathionine gamma-synthase: C0679_03055, C0679_13795.
- L-Homocysteine => Hydrogen sulfide. L-Homocysteine + H2O <=> Hydrogen sulfide + Ammonia + 2-Oxobutanoate (R01283, EC 4.4.1.2). Catalysed by cystathionine gamma-lyase / homocysteine desulfhydrase: C0679_09625.
- L-Homoserine => O-Succinyl-L-homoserine. Succinyl-CoA + L-Homoserine <=> CoA + O-Succinyl-L-homoserine (R01777, EC 2.3.1.46). Catalysed by homoserine O-succinyltransferase/O-acetyltransferase: C0679_08060.

Other genes on the map
- C0679_12500: sulfate ABC transporter substrate-binding protein [K23163]
- cysT (C0679_12505): sulfate ABC transporter permease subunit CysT [K02046]
- cysW (C0679_12510): sulfate ABC transporter permease subunit CysW [K02047]
- C0679_12515: sulfate ABC transporter ATP-binding protein [K02045; EC 7.3.2.3]
- C0679_12685: ABC transporter substrate-binding protein [K15553]
- C0679_12690: taurine ABC transporter permease TauC [K15554]
- C0679_12695: ABC transporter ATP-binding protein [K15555; EC 7.6.2.14]

Name of this pathway: Sulfur metabolism - Sporolactobacillus terrae
KEGG pathway stea00920
Class: Metabolism > Energy metabolism

Modules complete in this genome
- Cysteine biosynthesis, serine => cysteine (M00021)
